Phosphatidylethanolamine biosynthesis in Paucimonas lemoignei

Class: Phospholipid metabolism. Proteins placed by automatic annotation (unreviewed entries).

Sub-pathway: phosphatidylethanolamine from CDP-diacylglycerol
Step 2 of 2: phosphatidylserine decarboxylase (EC 4.1.1.65). Genes: psd (EDC30_10772, A0A4R3HVZ6)
  a 1,2-diacyl-sn-glycero-3-phospho-L-serine + H(+) = a 1,2-diacyl-sn-glycero-3-phosphoethanolamine + CO2 [RHEA:20828]
